Menaquinone biosynthesis in Eleftheria terrae P9846-PB

Genome GCF_030419005.1 (Betaproteobacteria); 6 of 12 orthologous groups present.

- MenF, Isochorismate synthase (COG1169; EC 5.4.4.2): N7L95_RS25925 (WP_301260514.1, 403 aa)
  chorismate = isochorismate
- MenH, 2-succinyl-6-hydroxy-2,4-cyclohexadiene-1-carboxylate synthase (COG0596; EC 4.2.99.20): N7L95_RS01755 (WP_301258102.1, 293 aa), N7L95_RS04305 (WP_301258587.1, 267 aa), N7L95_RS05360 (WP_301258787.1, 292 aa), N7L95_RS06270 (WP_301258960.1, 269 aa), N7L95_RS08070 (WP_301259307.1, 308 aa), N7L95_RS08655 (WP_301259413.1, 273 aa), N7L95_RS09750 (WP_301259623.1, 298 aa), N7L95_RS10580 (WP_301259787.1, 287 aa), N7L95_RS12125 (WP_301255517.1, 327 aa), N7L95_RS12815 (WP_301255636.1, 313 aa), N7L95_RS18020 (WP_301256627.1, 283 aa), N7L95_RS18475 (WP_301256716.1, 255 aa), N7L95_RS18965 (WP_301256813.1, 232 aa), N7L95_RS19455 (WP_301256905.1, 407 aa), N7L95_RS23380 (WP_301257646.1, 269 aa), N7L95_RS25795 (WP_301260490.1, 279 aa), N7L95_RS27450 (WP_301260816.1, 351 aa), N7L95_RS27920 (WP_301260905.1, 259 aa), N7L95_RS28985 (WP_301261081.1, 277 aa)
  5-enolpyruvoyl-6-hydroxy-2-succinyl-cyclohex-3-ene-1-carboxylate = (1R,6R)-6-hydroxy-2-succinyl-cyclohexa-2,4-diene-1-carboxylate + pyruvate
- MenE/FadK, O-succinylbenzoic acid-CoA ligase (COG0318; EC 6.2.1.26): N7L95_RS02375 (WP_301260046.1, 544 aa), N7L95_RS03445 (WP_301258418.1, 730 aa), N7L95_RS04885 (WP_301258694.1, 1105 aa), N7L95_RS05760 (WP_301258862.1, 4385 aa), N7L95_RS06605 (WP_301259025.1, 572 aa), N7L95_RS07690 (WP_301259236.1, 532 aa), N7L95_RS09330 (WP_301259543.1, 506 aa), N7L95_RS11065 (WP_301259881.1, 563 aa), N7L95_RS14565 (WP_301255969.1, 556 aa), N7L95_RS15705 (WP_301256193.1, 513 aa), N7L95_RS16035 (WP_301256259.1, 600 aa), N7L95_RS18070 (WP_301256637.1, 568 aa), N7L95_RS25565 (WP_301260444.1, 1747 aa), N7L95_RS25940 (WP_301260517.1, 1334 aa), N7L95_RS27705 (WP_301260863.1, 617 aa), N7L95_RS27720 (WP_301260866.1, 612 aa), N7L95_RS27765 (WP_301260875.1, 2642 aa), N7L95_RS28715 (WP_301261036.1, 6209 aa)
  2-succinylbenzoate + ATP + CoA = 2-succinylbenzoyl-CoA + AMP + diphosphate
- FadM, 1,4-dihydroxy-2-naphthoyl-CoA hydrolase (COG0824; EC 3.1.2.28): N7L95_RS02345 (WP_301258203.1, 149 aa), N7L95_RS02525 (WP_301258236.1, 285 aa), N7L95_RS05425 (WP_301258799.1, 149 aa), N7L95_RS21805 (WP_301257347.1, 140 aa), N7L95_RS24165 (WP_301257788.1, 155 aa)
  1,4-dihydroxy-2-naphthoyl-CoA + H2O = 1,4-dihydroxy-2-naphthoate + CoA + H(+)
- Add, 6-amino-6-deoxyfutalosine deaminase (COG1816; EC 3.5.4.40): N7L95_RS21100 (WP_301257212.1, 346 aa)
  6-amino-6-deoxyfutalosine + H2O + H(+) = futalosine + NH4(+)
- MtnN, Futalosine hydrolase (COG0775; EC 3.2.2.26): N7L95_RS06410 (WP_301258987.1, 370 aa), N7L95_RS10980 (WP_301259861.1, 496 aa), N7L95_RS14560 (WP_301255968.1, 249 aa)
  futalosine + H2O = dehypoxanthine futalosine + hypoxanthine
Not found in this genome: MenD (COG1165), MenC (COG1441), MenB (COG0447), MenA (COG1575), MqnA (COG1427), MqnD (COG2107)
